Glutathione metabolism in Pontibacter indicus

Class: Sulfur metabolism. Proteins placed by automatic annotation (unreviewed entries).

Member: glutathione gamma-glutamate hydrolase (EC 3.4.19.13); gamma-glutamyltransferase (EC 2.3.2.2). Genes: SAMN05444128_3759 (A0A1R3XSC3)
  glutathione + H2O = L-cysteinylglycine + L-glutamate [RHEA:28807]
  an N-terminal (5-L-glutamyl)-[peptide] + an alpha-amino acid = 5-L-glutamyl amino acid + an N-terminal L-alpha-aminoacyl-[peptide] [RHEA:23904]
  an S-substituted glutathione + H2O = an S-substituted L-cysteinylglycine + L-glutamate [RHEA:59468]
